N-acetylneuraminate degradation in Rosistilla oblonga

Class: Amino-sugar metabolism. Proteins placed by automatic annotation (unreviewed entries).

Sub-pathway: D-fructose 6-phosphate from N-acetylneuraminate
Step 5 of 5: glucosamine-6-phosphate deaminase (EC 3.5.99.6). Genes: nagB_3 (Mal33_48510, A0A518J0F6)
  alpha-D-glucosamine 6-phosphate + H2O = beta-D-fructose 6-phosphate + NH4(+) [RHEA:12172]
